Growth and developmental processes

Organism: Nicotiana attenuata
Source: Plant Reactome R-NAT-9030769; GO: developmental process (GO:0032502)

Inferred computationally, by protein orthology, from the curated rice pathway; names of forms and residue numbers follow that pathway's proteins.

Contains the pathways:
- Reproductive structure development
- Vegetative structure development

Genes (sub-pathways included) (197): A4A49_13077, A4A49_24734, A4A49_27214, A4A49_30481, A4A49_35829, A4A49_60373, A4A49_61546, ABI2, AFB2, AGPS1, AGPS2_1, AGPS3, ARF10, ARF17_0, ARF17_1, ARF18_0, ARF18_1, ARF18_2, ARF18_3, ARF19_1, ARF1_1, ARF2_1, ARF2_2, ARF3_2, ARF5, ARF6_0, ARF7, ARF8_0, ARF8_1, ARF9_0, ARF9_1, ASK7_0, ASK7_1, ASK9, B''GAMMA_0, B''GAMMA_1, B'ETA_0, B'ETA_1, B'ETA_2, BEH2, BEH4_0, BIM1_0, BIM1_1, BSL1, BSL3_0, BSL3_1, BSL3_2, BZR1_0, BZR1_1, CG1, CHR4_1, CINV2_0, CINV2_1, CIPK3_0, CIPK3_1, COL13, COL2, CYP19-4, CYP735A1, DEX1_0, DEX1_1, EMF2_0, EMF2_2, EXPA7_0, EXPA7_1, EXPA7_3, FAR2_1, FAS1, FDM4_0, FH1_1, FYPP3_0, FYPP3_1, GAM1_1, GAM1_4, GAM1_6, GIF1, GLGS, GLU3, GNA1, GPT1, GPT2_0, GPT2_1, GRF1, GRF3_1, GRF4_0, GRF6, HAB1_0, HAB1_1, IAA13, IAA14, IAA16_1, IAA26, IAA27_0, IAA27_1, IAA27_2, IAA27_3, IAA7, IDN2_0, ISA2, KIN10_0, KIN10_1, KIN10_2, KIN10_3, LAX2_3, LBD15_0, LBD15_1, LOC109205844, LOC109208243, LOC109209322, LOC109210091, LOC109211550, LOC109212100, LOC109216157, LOC109226927, LOC109227209, LOC109229085, LOC109229228, LOC109229481, LOC109232194, LOC109232401, LOC109232942, LOC109235366, LOC109236829, LOC109236830, LOC109237066, LOC109238004, LOC109238065, LOC109238231, LOC109240735, LOC109241224, LOG7_1, MBR2_3, MBR2_4, MEK2, MKK4, NFYB3_0, NPP5, NTF4_0, OST48_0, OST48_1, PGMP, PHYB_0, PHYB_1, PIF5, PIN1C, PIN1_0, PIN1_2, PIN3_0, PIN3_1, PP2A, PP2A2_0, PP2A2_1, PP2A2_2, PP2AB2_0, PP2AB2_1, PP2AB2_2, PPX2, PU1, RABF2A, RBOHH_0, RBOHH_1, RD21B_0, RD21B_1, RHG1A_1, RHG1A_4, SAPK10, SBE1, SBE3, SBEI, SCL28_0, SFH12, SFH3_0, SFH3_1, SPL3_2, SPL4, SPL5, SPL9_0, SPL9_1, SRK2E_0, SRK2E_1, SRK2E_2, SS3, SSY1, TFT10, TFT4_0, TFT4_1, TIR1_1, TIR1_2, TOP1, TPL, TPR1, TPR2, TPR3_0, TPR3_1, VIL1, VPS9A, XXT2